Pathway: O-Antigen nucleotide sugar biosynthesis - Culex quinquefasciatus (southern house mosquito)
KEGG pathway cqu00541
Organism: Culex quinquefasciatus (southern house mosquito) (Eukaryotes > Animals > Insects > Diptera)
Derived from the reference map by orthology, which does not show that the pathway is active here.
Class: Metabolism > Glycan biosynthesis and metabolism

GDP-L-Fuc biosynthesis, GDP-Man => GDP-L-Fuc (module M01016, complete in this genome)
1. GDP-mannose => GDP-4-dehydro-6-deoxy-D-mannose. GDP-mannose <=> GDP-4-dehydro-6-deoxy-D-mannose + H2O (R00888, EC 4.2.1.47). Catalysed by GDPmannose 4,6-dehydratase: CpipJ_CPIJ012623, CpipJ_CPIJ012919, CpipJ_CPIJ013547, CpipJ_CPIJ018124, CpipJ_CPIJ018191.
2. GDP-4-dehydro-6-deoxy-D-mannose => GDP-L-fucose. GDP-L-fucose + NADP+ <=> GDP-4-dehydro-6-deoxy-D-mannose + NADPH + H+ (R05692, EC 1.1.1.271). Catalysed by GDP-L-fucose synthase: CpipJ_CPIJ001725.

CMP-Neu5Ac/Neu5Gc biosynthesis, animals, UDP-GlcNAc => CMP-Neu5Ac => CMP-Neu5Gc (module M00955, partly present)
1. UDP-N-acetyl-alpha-D-glucosamine => N-Acetyl-D-mannosamine. Reaction R00414. No gene is listed for this step.
2. N-Acetyl-D-mannosamine => N-Acetyl-D-mannosamine 6-phosphate. Reaction R02705. No gene is listed for this step.
3. N-Acetyl-D-mannosamine 6-phosphate <=> N-Acetylneuraminate 9-phosphate. N-Acetylneuraminate 9-phosphate + Orthophosphate <=> N-Acetyl-D-mannosamine 6-phosphate + Phosphoenolpyruvate + H2O (R04435, EC 2.5.1.56, 2.5.1.57). Catalysed by sialic acid synthase: CpipJ_CPIJ013964.
4. N-Acetylneuraminate 9-phosphate => N-Acetylneuraminate. N-Acetylneuraminate 9-phosphate + H2O <=> N-Acetylneuraminate + Orthophosphate (R01805, EC 3.1.3.29). Catalysed by N-acylneuraminate-9-phosphatase: CpipJ_CPIJ008694.
5. N-Acetylneuraminate <=> CMP-N-acetylneuraminate. CTP + N-Acetylneuraminate <=> Diphosphate + CMP-N-acetylneuraminate (R01117, EC 2.7.7.43). Catalysed by N-acylneuraminate/3-deoxy-D-glycero-D-galacto-nononate cytidylyltransferase: CpipJ_CPIJ000558.
6. CMP-N-acetylneuraminate => CMP-N-glycoloylneuraminate. Reaction R01115. No gene is listed for this step.

Further reactions
- UDP-glucose => UDP-glucuronate. UDP-glucose + H2O + 2 NAD+ <=> UDP-glucuronate + 2 NADH + 2 H+ (R00286, EC 1.1.1.22). Catalysed by UDPglucose 6-dehydrogenase: CpipJ_CPIJ002992.
- D-Mannose 6-phosphate => 3-Deoxy-D-glycero-D-galacto-non-2-ulopyranosonate 9-phosphate. Phosphoenolpyruvate + D-Mannose 6-phosphate + H2O <=> 3-Deoxy-D-glycero-D-galacto-non-2-ulopyranosonate 9-phosphate + Orthophosphate (R11439, EC 2.5.1.132). Catalysed by sialic acid synthase: CpipJ_CPIJ013964.
- 3-Deoxy-D-glycero-D-galacto-non-2-ulopyranosonate => CMP-3-deoxy-D-glycero-D-galacto-non-2-ulopyranosonate. CTP + 3-Deoxy-D-glycero-D-galacto-non-2-ulopyranosonate <=> Diphosphate + CMP-3-deoxy-D-glycero-D-galacto-non-2-ulopyranosonate (R11441, EC 2.7.7.92). Catalysed by N-acylneuraminate/3-deoxy-D-glycero-D-galacto-nononate cytidylyltransferase: CpipJ_CPIJ000558.
- D-Mannose 1-phosphate <=> GDP-mannose. GTP + D-Mannose 1-phosphate <=> Diphosphate + GDP-mannose (R00885, EC 2.7.7.13). Catalysed by mannose-1-phosphate guanylyltransferase: CpipJ_CPIJ010667, CpipJ_CPIJ012815.
- N-Glycoloyl-neuraminate <=> CMP-N-glycoloylneuraminate. CTP + N-Glycoloyl-neuraminate <=> Diphosphate + CMP-N-glycoloylneuraminate (R04215, EC 2.7.7.43). Catalysed by N-acylneuraminate/3-deoxy-D-glycero-D-galacto-nononate cytidylyltransferase: CpipJ_CPIJ000558.
- Ferricytochrome b5 => Ferrocytochrome b5. NADH + 2 Ferricytochrome b5 <=> NAD+ + 2 Ferrocytochrome b5 + H+ (R00100, EC 1.6.2.2). Catalysed by cytochrome-b5 reductase: CpipJ_CPIJ001268, CpipJ_CPIJ003578, CpipJ_CPIJ011602, CpipJ_CPIJ018120.
- N-Acetylneuraminate => N-Acetyl-D-mannosamine. N-Acetylneuraminate <=> N-Acetyl-D-mannosamine + Pyruvate (R01811, EC 4.1.3.3). Catalysed by N-acetylneuraminate lyase: CpipJ_CPIJ000182.
- D-Glucose 1-phosphate <=> UDP-glucose. UTP + D-Glucose 1-phosphate <=> Diphosphate + UDP-glucose (R00289, EC 2.7.7.9). Catalysed by UTP--glucose-1-phosphate uridylyltransferase: CpipJ_CPIJ006068.
- N-Acetyl-alpha-D-glucosamine 1-phosphate => UDP-N-acetyl-alpha-D-glucosamine. UTP + N-Acetyl-alpha-D-glucosamine 1-phosphate <=> Diphosphate + UDP-N-acetyl-alpha-D-glucosamine (R00416, EC 2.7.7.23). Catalysed by UDP-N-acetylglucosamine/UDP-N-acetylgalactosamine diphosphorylase: CpipJ_CPIJ003170, CpipJ_CPIJ003171.

Modules complete in this genome
- GDP-L-Fuc biosynthesis, GDP-Man => GDP-L-Fuc (M01016)
